Amino acid metabolism > biosynthesis > shikimate family > shikimate pathway > 5-enolpyruvyl-shikimate 3-phosphate (EPSP) synthase
Prasinoderma coloniale, MapMan bin assignment (PLAZA 5.0)

Identifier: 4.1.5.1.5
Parent bin: Amino acid metabolism > biosynthesis > shikimate family > shikimate pathway

Genes assigned to this bin (1):
- PRCOL_00003336
